MITF-M-dependent gene expression

Organism: Xenopus tropicalis
Source: Reactome R-XTR-9856651

Inferred computationally, by protein orthology, from the curated human pathway; names of forms and residue numbers follow that pathway's proteins.

References, PMID: 12730698, 31123060, 25670789, 8262050, 19995375, 24443471, 21258399, 7969139, 8164694, 31575676, 9819381, 30548162, 33438577, 18786412, 1321344, 8265351

Part of: MITF-M-regulated melanocyte development
Child pathways:
- Regulation of MITF-M-dependent genes involved in apoptosis
- Regulation of MITF-M-dependent genes involved in cell cycle and proliferation
- Regulation of MITF-M-dependent genes involved in pigmentation

Members (sub-pathways included) (9): ctnnb1, hdac1, hint1, lef1, mapk14, mitf, sin3a, tcf7l1, usf1